Isopentenyl diphosphate biosynthesis via DXP pathway in Mesorhizobium hawassense

Class: Isoprenoid biosynthesis. Proteins placed by automatic annotation (unreviewed entries).

Sub-pathway: isopentenyl diphosphate from 1-deoxy-D-xylulose 5-phosphate
Step 3 of 6: 4-(cytidine 5'-diphospho)-2-C-methyl-D-erythritol kinase (EC 2.7.1.148). Genes: ispE (DPM33_02395, A0A330I0E7)
  4-CDP-2-C-methyl-D-erythritol + ATP = 4-CDP-2-C-methyl-D-erythritol 2-phosphate + ADP + H(+) [RHEA:18437]
Step 4 of 6: 2-C-methyl-D-erythritol 2,4-cyclodiphosphate synthase (EC 4.6.1.12); 2-C-methyl-D-erythritol 4-phosphate cytidylyltransferase (EC 2.7.7.60). Genes: ispDF (DPM33_22135, A0A330HVG7)
  4-CDP-2-C-methyl-D-erythritol 2-phosphate = 2-C-methyl-D-erythritol 2,4-cyclic diphosphate + CMP [RHEA:23864]
  2-C-methyl-D-erythritol 4-phosphate + CTP + H(+) = 4-CDP-2-C-methyl-D-erythritol + diphosphate [RHEA:13429]
Step 5 of 6: (E)-4-hydroxy-3-methylbut-2-enyl-diphosphate synthase (flavodoxin) (EC 1.17.7.3). Genes: ispG (DPM33_29225, A0A330HG91)
  (2E)-4-hydroxy-3-methylbut-2-enyl diphosphate + oxidized [flavodoxin] + H2O + 2 H(+) = 2-C-methyl-D-erythritol 2,4-cyclic diphosphate + reduced [flavodoxin] [RHEA:43604]
Step 6 of 6: 4-hydroxy-3-methylbut-2-enyl diphosphate reductase (EC 1.17.7.4). Genes: ispH (DPM33_02790, A0A330HWR4)
  isopentenyl diphosphate + 2 oxidized [2Fe-2S]-[ferredoxin] + H2O = (2E)-4-hydroxy-3-methylbut-2-enyl diphosphate + 2 reduced [2Fe-2S]-[ferredoxin] + 2 H(+) [RHEA:24488]
  dimethylallyl diphosphate + 2 oxidized [2Fe-2S]-[ferredoxin] + H2O = (2E)-4-hydroxy-3-methylbut-2-enyl diphosphate + 2 reduced [2Fe-2S]-[ferredoxin] + 2 H(+) [RHEA:24825]
